Pathway: Peroxisome - Candidatus Filomicrobium marinum Y
KEGG pathway fiy04146
Organism: Candidatus Filomicrobium marinum Y (Prokaryotes > Bacteria > Alphaproteobacteria > Filomicrobium)
Projected from a reference pathway through KEGG orthologs, so not all of it need apply to this organism.
Class: Cellular Processes > Transport and catabolism

## Genes
* lcfA (BN1229_v1_3035): Long-chain-fatty-acid--CoA ligase [K01897; EC 6.2.1.3]
* BN1229_v1_1942: NAD(+) diphosphatase [K03426; EC 3.6.1.22]
* BN1229_v1_3257: Malonyl-CoA decarboxylase [K01578; EC 4.1.1.9]
* sgaA (BN1229_v1_2115): Serine--glyoxylate aminotransferase [K00830; EC 2.6.1.44, 2.6.1.45, 2.6.1.51]
* sgaA (BN1229_v1_3673): Serine--glyoxylate aminotransferase [K00830; EC 2.6.1.44, 2.6.1.45, 2.6.1.51]
* sgaA (BN1229_v1_4029): Serine--glyoxylate aminotransferase [K00830; EC 2.6.1.44, 2.6.1.45, 2.6.1.51]
* icd (BN1229_v1_3230): Isocitrate dehydrogenase [NADP] [K00031; EC 1.1.1.42]
* katA (BN1229_v1_2331): Catalase [K03781; EC 1.11.1.6]
* sodC (BN1229_v1_0397): Superoxide dismutase [Cu-Zn] 2 [K04565; EC 1.15.1.1]
* sodC (BN1229_v1_0630): Superoxide dismutase [Cu-Zn] 2 [K04565; EC 1.15.1.1]
* sodB (BN1229_v1_2400): Superoxide dismutase [Mn] [K04564; EC 1.15.1.1]
